Histidine metabolism - Mycobacterium florentinum
KEGG pathway mfj00340
Organism: Mycobacterium florentinum (Prokaryotes > Bacteria > Actinomycetota > Mycobacterium)
Derived from the reference map by orthology, which does not show that the pathway is active here.
Class: Metabolism > Amino acid metabolism

[Histidine biosynthesis, PRPP => histidine (module M00026, complete in this genome)]
Step 1: 5-Phospho-alpha-D-ribose 1-diphosphate <=> 1-(5-Phospho-D-ribosyl)-ATP. 1-(5-Phospho-D-ribosyl)-ATP + Diphosphate <=> ATP + 5-Phospho-alpha-D-ribose 1-diphosphate (R01071, EC 2.4.2.17). Catalysed by ATP phosphoribosyltransferase: hisG (MFLOJ_02270).
Step 2: 1-(5-Phospho-D-ribosyl)-ATP => Phosphoribosyl-AMP. 1-(5-Phospho-D-ribosyl)-ATP + H2O <=> Phosphoribosyl-AMP + Diphosphate (R04035, EC 3.6.1.31). Catalysed by phosphoribosyl-ATP pyrophosphohydrolase: hisE (MFLOJ_02260).
Step 3: Phosphoribosyl-AMP => 5-(5-Phospho-D-ribosylaminoformimino)-1-(5-phosphoribosyl)-imidazole-4-carboxamide. Phosphoribosyl-AMP + H2O <=> 5-(5-Phospho-D-ribosylaminoformimino)-1-(5-phosphoribosyl)-imidazole-4-carboxamide (R04037, EC 3.5.4.19). Catalysed by phosphoribosyl-AMP cyclohydrolase: hisI (MFLOJ_09910).
Step 4: 5-(5-Phospho-D-ribosylaminoformimino)-1-(5-phosphoribosyl)-imidazole-4-carboxamide <=> N-(5'-Phospho-D-1'-ribulosylformimino)-5-amino-1-(5''-phospho-D-ribosyl)-4-imidazolecarboxamide (R04640, EC 5.3.1.16). Catalysed by phosphoribosyl isomerase A: priA_1 (MFLOJ_09940).
Step 5: N-(5'-Phospho-D-1'-ribulosylformimino)-5-amino-1-(5''-phospho-D-ribosyl)-4-imidazolecarboxamide => D-erythro-1-(Imidazol-4-yl)glycerol 3-phosphate. N-(5'-Phospho-D-1'-ribulosylformimino)-5-amino-1-(5''-phospho-D-ribosyl)-4-imidazolecarboxamide + L-Glutamine <=> D-erythro-1-(Imidazol-4-yl)glycerol 3-phosphate + 1-(5'-Phosphoribosyl)-5-amino-4-imidazolecarboxamide + L-Glutamate (R04558, EC 4.3.2.10). Catalysed by imidazole glycerol-phosphate synthase subunit HisF: hisF (MFLOJ_09920); imidazole glycerol-phosphate synthase subunit HisH: hisH (MFLOJ_09950).
Step 6: D-erythro-1-(Imidazol-4-yl)glycerol 3-phosphate => 3-(Imidazol-4-yl)-2-oxopropyl phosphate. D-erythro-1-(Imidazol-4-yl)glycerol 3-phosphate <=> 3-(Imidazol-4-yl)-2-oxopropyl phosphate + H2O (R03457, EC 4.2.1.19). Catalysed by imidazoleglycerol-phosphate dehydratase: hisB (MFLOJ_09960).
Step 7: 3-(Imidazol-4-yl)-2-oxopropyl phosphate <=> L-Histidinol phosphate. L-Histidinol phosphate + 2-Oxoglutarate <=> 3-(Imidazol-4-yl)-2-oxopropyl phosphate + L-Glutamate (R03243, EC 2.6.1.9). Catalysed by histidinol-phosphate aminotransferase: MFLOJ_00710, hisC (MFLOJ_09970), MFLOJ_25140, pat (MFLOJ_36910).
Step 8: L-Histidinol phosphate => L-Histidinol. L-Histidinol phosphate + H2O <=> L-Histidinol + Orthophosphate (R03013, EC 3.1.3.15). Catalysed by histidinol-phosphatase: MFLOJ_19830.
Step 9: L-Histidinol => L-Histidinal. L-Histidinol + NAD+ <=> L-Histidinal + NADH + H+ (R03012, EC 1.1.1.23). Catalysed by histidinol dehydrogenase: hisD (MFLOJ_09980).
Step 10: L-Histidinal => L-Histidine. L-Histidinal + H2O + NAD+ <=> L-Histidine + NADH + H+ (R01163, EC 1.1.1.23). Catalysed by histidinol dehydrogenase: hisD.

[Ergothioneine biosynthesis, bacteria, histidine => ergothioneine (module M01062, complete in this genome)]
Step 1: L-Glutamate + L-Cysteine => gamma-L-Glutamyl-L-cysteine. ATP + L-Glutamate + L-Cysteine <=> ADP + Orthophosphate + gamma-L-Glutamyl-L-cysteine (R00894, EC 6.3.2.2). Catalysed by glutamate---cysteine ligase: gshA (MFLOJ_39050).
Step 2: New starting compound: L-Histidine => Hercynine. L-Histidine + 3 S-Adenosyl-L-methionine + H+ <=> Hercynine + 3 S-Adenosyl-L-homocysteine (R01169, EC 2.1.1.44). Catalysed by L-histidine Nalpha-methyltransferase: egtD (MFLOJ_39080).
Step 3: gamma-L-Glutamyl-L-cysteine + Hercynine => gamma-L-Glutamyl-S-(hercyn-2-yl)-L-cysteine S-oxide. Hercynine + gamma-L-Glutamyl-L-cysteine + Oxygen <=> gamma-L-Glutamyl-S-(hercyn-2-yl)-L-cysteine S-oxide + H2O (R11013, EC 1.14.99.50). Catalysed by gamma-glutamyl hercynylcysteine S-oxide synthase: egtB (MFLOJ_39060).
Step 4: gamma-L-Glutamyl-S-(hercyn-2-yl)-L-cysteine S-oxide => S-(Hercyn-2-yl)-L-cysteine S-oxide. gamma-L-Glutamyl-S-(hercyn-2-yl)-L-cysteine S-oxide + H2O <=> S-(Hercyn-2-yl)-L-cysteine S-oxide + L-Glutamate (R11021, EC 3.5.1.118). Catalysed by gamma-glutamyl hercynylcysteine S-oxide hydrolase: egtC (MFLOJ_39070).
Step 5: S-(Hercyn-2-yl)-L-cysteine S-oxide => Ergothioneine. S-(Hercyn-2-yl)-L-cysteine S-oxide + Reduced acceptor <=> Ergothioneine + Pyruvate + Ammonia + Acceptor (R11023, EC 4.4.1.36). Catalysed by hercynylcysteine S-oxide lyase: egtE (MFLOJ_39090).

[Further reactions]
  Imidazole-4-acetaldehyde => Imidazole-4-acetate. Imidazole-4-acetaldehyde + NAD+ + H2O <=> Imidazole-4-acetate + NADH + H+ (R04065, EC 1.2.1.3). Catalysed by aldehyde dehydrogenase (NAD+): MFLOJ_04780, MFLOJ_30930, MFLOJ_32170, MFLOJ_32720, aldA (MFLOJ_41840), MFLOJ_43680, MFLOJ_47940, MFLOJ_48630, MFLOJ_51450, MFLOJ_55470, MFLOJ_56690, MFLOJ_56710.
  N-Methylhistamine => Methylimidazole acetaldehyde. N-Methylhistamine + H2O + Oxygen <=> Methylimidazole acetaldehyde + Ammonia + Hydrogen peroxide (R04674, EC 1.4.3.4). Catalysed by monoamine oxidase: aofH (MFLOJ_20310), MFLOJ_41610, MFLOJ_47730.

[Modules complete in this genome]
  Histidine biosynthesis, PRPP => histidine (M00026)
  Ergothioneine biosynthesis, bacteria, histidine => ergothioneine (M01062)
